Organism: Vibrio vulnificus CMCP6. Proteins placed by automatic annotation (unreviewed entries).

Sub-pathway: L-cysteine from L-serine
Step 1 of 2: serine O-acetyltransferase (EC 2.3.1.30). Genes: cysE (VV1_1276, A0A3Q0L3H7)
  L-serine + acetyl-CoA = O-acetyl-L-serine + CoA [RHEA:24560]
Step 2 of 2: cysteine synthase (EC 2.5.1.47). Genes: cysK (VV1_0209, A0A3Q0L1I1)
  O-acetyl-L-serine + hydrogen sulfide = L-cysteine + acetate [RHEA:14829]

Pathway: L-cysteine biosynthesis (amino-acid biosynthesis) in Vibrio vulnificus CMCP6.
